L-methionine biosynthesis via de novo pathway in Equus asinus

Class: Amino-acid biosynthesis. Proteins placed by automatic annotation (unreviewed entries).

Sub-pathway: L-methionine from L-homocysteine (BhmT route)
Step 1 of 1: betaine--homocysteine S-methyltransferase (EC 2.1.1.5). Genes: BHMT (A0A8C4KW91), BHMT2 (A0A8C4L1W5)
  L-homocysteine + glycine betaine = N,N-dimethylglycine + L-methionine [RHEA:22336]

Sub-pathway: L-methionine from L-homocysteine (MetH route)
Step 1 of 1: methionine synthase (EC 2.1.1.13). Genes: MTR (A0A8C4L2Y4)
  (6S)-5-methyl-5,6,7,8-tetrahydrofolate + L-homocysteine = (6S)-5,6,7,8-tetrahydrofolate + L-methionine [RHEA:11172]
